Chromatin organisation > post-translational histone modification > histone arginine methylation > histone methylase (PRMT4)
Vaccinium macrocarpon, MapMan bin assignment (PLAZA 5.0)

Identifier: 12.3.4.2
Parent bin: Chromatin organisation > post-translational histone modification > histone arginine methylation

Genes assigned to this bin (2):
- vmacro15235
- vmacro08153
